Pathway: RNA degradation - Streptomyces collinus
KEGG pathway sci03018
Organism: Streptomyces collinus (Prokaryotes > Bacteria > Actinomycetota > Streptomyces)
Derived from the reference map by orthology, which does not show that the pathway is active here.
Only part of this genome's gene assignments is listed here.
Class: Genetic Information Processing > Folding, sorting and degradation

Genes
  B446_18070: polyphosphate kinase [K00937; EC 2.7.4.1]
  B446_26830: polynucleotide phosphorylase\/polyadenylase [K00962; EC 2.7.7.8]
  eno (B446_16070): enolase [K01689; EC 4.2.1.11]
  B446_05105: transcription termination factor Rho [K03628]
  B446_25110: transcription termination factor Rho [K03628]
  B446_21560: helicase [K03654; EC 5.6.2.4]
  B446_27210: ATP-dependent DNA helicase [K03654; EC 5.6.2.4]
  dnaK1 (B446_19915): molecular chaperone DnaK [K04043]
  dnaK2 (B446_30060): molecular chaperone DnaK [K04043]
  hscA (B446_31635): molecular chaperone HscA [K04043]
  groEL2 (B446_17480): chaperonin GroEL [K04077; EC 5.6.1.7]
  groEL1 (B446_22340): chaperonin GroEL [K04077; EC 5.6.1.7]
  B446_13660: ribonuclease, Rne\/Rng family [K08300; EC 3.1.26.12]
  B446_26870: hydrolase [K12574; EC 3.1.-.-]
  B446_29385: Beta-lactamase domain-containing protein [K12574; EC 3.1.-.-]
  B446_32835: RNA polymerase sigma foactor [K22468; EC 2.7.4.34]
